Aminobenzoate degradation - Methylobacterium durans
KEGG pathway mets00627
Organism: Methylobacterium durans (Prokaryotes > Bacteria > Alphaproteobacteria > Methylobacterium)
Derived from the reference map by orthology, which does not show that the pathway is active here.
Class: Metabolism > Xenobiotics biodegradation and metabolism

Reactions
- Benzoyl phosphate => Benzoate. Benzoyl phosphate + H2O <=> Benzoate + Orthophosphate (R01421, EC 3.6.1.7). Catalysed by acylphosphatase: DK389_19115.
- Benzonitrile => Benzamide. Benzonitrile + H2O <=> Benzamide (R05596, EC 4.2.1.84). Catalysed by nitrile hydratase subunit alpha: nthA (DK389_26765); nitrile hydratase subunit beta: nthB (DK389_26760).
- Benzamide => Benzoate. Benzamide + H2O <=> Benzoate + Ammonia (R05590, EC 3.5.1.4). Catalysed by amidase: DK389_28540, DK389_07795.
- 3-Hydroxy-5-oxohexanoate => 3-Hydroxy-5-oxohexanoyl-CoA. 3-Hydroxy-5-oxohexanoate + Acetyl-CoA <=> 3-Hydroxy-5-oxohexanoyl-CoA + Acetate (R07832, EC 2.8.3.8). Catalysed by acetate CoA/acetoacetate CoA-transferase alpha subunit: DK389_23320; acetate CoA/acetoacetate CoA-transferase beta subunit: DK389_23325.
